Lysosome - Microbacterium albipurpureum
KEGG pathway malp04142
Organism: Microbacterium albipurpureum (Prokaryotes > Bacteria > Actinomycetota > Microbacterium)
Projected from a reference pathway through KEGG orthologs, so not all of it need apply to this organism.
Class: Cellular Processes > Transport and catabolism

[Genes]
QSU92_07620: alpha-L-fucosidase [K01206; EC 3.2.1.51]
QSU92_13765: family 20 glycosylhydrolase [K12373; EC 3.2.1.52]
